Phosphatidylethanolamine biosynthesis in Flavobacterium xanthum

Class: Phospholipid metabolism. Proteins placed by automatic annotation (unreviewed entries).

Sub-pathway: phosphatidylethanolamine from CDP-diacylglycerol
Step 2 of 2: phosphatidylserine decarboxylase (EC 4.1.1.65). Genes: psd (SAMN05443669_101613, A0A1M7E693), psd (SAMN05443669_102030, A0A1M7FGK7)
  a 1,2-diacyl-sn-glycero-3-phospho-L-serine + H(+) = a 1,2-diacyl-sn-glycero-3-phosphoethanolamine + CO2 [RHEA:20828]
